AGORA2 Cardiobacterium hominis 612 ETAR 1001 5485 127101: Methionine and cysteine metabolism
Organism: Cardiobacterium hominis 612 ETAR 1001 5485 127101
19 reactions and 14 genes.

- O-Acetyl-L-homoserine + Hydrogen sulfide -> Acetate + proton + L-homocysteine in the cytosol. O-acetylhomoserine (thiol)-lyase (EC 2.5.1.49), encoded by ADB55_RS00585 or ADB55_RS08685.
- O-Acetyl-L-homoserine + Reduced thioredoxin + thiosulfate(2-) <-> Acetate + proton + L-homocysteine + Sulfite + Oxidized thioredoxin in the cytosol. O-Acetyl-L-homoserine acetate-lyase (EC 2.5.1.49), encoded by ADB55_RS00585 or ADB55_RS08685.
- O-Acetyl-L-serine + Reduced thioredoxin + thiosulfate(2-) <-> Acetate + L-cysteine + proton + Sulfite + Oxidized thioredoxin in the cytosol. cysteine synthase (Thiosulfate) (EC 2.5.1.47), encoded by ADB55_RS07585.
- L-Methionine Sulfoxide + Reduced thioredoxin <-> Water + L-methionine + Oxidized thioredoxin in the cytosol. L-methionine-S-oxide reductase, reversible (EC 1.8.4.13, 1.8.4.14), encoded by ADB55_RS01310.
- ATP + Water + L-methionine -> S-Adenosyl-L-methionine + hydrogenphosphate + Diphosphate in the cytosol. Methionine Adenosyltransferase (EC 2.5.1.6), encoded by ADB55_RS02945.
- 5 Methyltetrahydropteroyltri L glutamate + S-Adenosyl-L-homocysteine + proton <-> S-Adenosyl-L-methionine + Tetrahydropteroyltri L glutamate in the cytosol. Methyltransferase (EC 2.1.1.-), encoded by ADB55_RS02680.
- S-Adenosyl-L-methionine + L-homocysteine -> S-Adenosyl-L-homocysteine + proton + L-methionine in the cytosol. homocysteine S-methyltransferase (EC 2.1.1.10), encoded by ADB55_RS02850.
- S-Adenosyl-L-homocysteine + Water <-> Adenine + S-Ribosyl-L-homocysteine in the cytosol. S-adenosylhomocysteine nucleosidase reversible (EC 3.2.2.9), encoded by ADB55_RS11540 and ADB55_RS11540.
- S-Ribosyl-L-homocysteine -> 4,5-dihydroxy-2,3-pentanedione + L-homocysteine in the cytosol. S-ribosylhomocysteine cleavage enzyme (EC 4.4.1.21), encoded by ADB55_RS04340.
- L-homocysteine + S-Methyl-L-methionine -> proton + 2 L-methionine in the cytosol. Homocysteine Methyltransferase (EC 2.1.1.10), encoded by ADB55_RS02850.
- 5-Methyltetrahydrofolate + L-homocysteine -> proton + L-methionine + 5,6,7,8-Tetrahydrofolate in the cytosol. Methionine Synthase (EC 2.1.1.13), no gene assigned.
- 5 Methyltetrahydropteroyltri L glutamate + L-homocysteine -> L-methionine + Tetrahydropteroyltri L glutamate in the cytosol. 5 methyltetrahydropteroyltriglutamate homocysteine S methyltransferase (EC 2.1.1.14), encoded by ADB55_RS02680.
- L-cystathionine + Water -> L-homocysteine + Ammonium + Pyruvate in the cytosol. cystathionine b-lyase (EC 4.4.1.8), encoded by ADB55_RS02335.
- L-homoserine + Succinyl-CoA -> Coenzyme A + O-Succinyl-L-homoserine in the cytosol. homoserine O-succinyltransferase (EC 2.3.1.46), encoded by ADB55_RS01970.
- Hydrogen sulfide + O-Succinyl-L-homoserine -> proton + L-homocysteine + Succinate in the cytosol. O-succinylhomoserine lyase (H2S), irreversible (EC 4.2.99.9), encoded by ADB55_RS00585 or ADB55_RS08685.
- Phosphoadenosine phosphosulfate + Reduced thioredoxin -> 2 proton + adenosine 3,5-bismonophosphate(4-) + Sulfite + Oxidized thioredoxin in the cytosol. RE3009C, encoded by ADB55_RS06115 and ADB55_RS06115.
- Acetyl-CoA + L-serine -> O-Acetyl-L-serine + Coenzyme A in the cytosol. Serine acetyltransferase (EC 2.3.1.30), encoded by ADB55_RS05470.
- O-Acetyl-L-serine + Hydrogen sulfide -> Acetate + L-cysteine + proton in the cytosol. cysteine synthase (EC 2.5.1.47), encoded by ADB55_RS07585.
- L-serine -> Ammonium + Pyruvate in the cytosol. L-Serine Ammonia-Lyase Ec:4.3.1.17, encoded by ADB55_RS08755 and ADB55_RS08755.

Genes: ADB55_RS02680, ADB55_RS11540, ADB55_RS00585, ADB55_RS08685, ADB55_RS07585, ADB55_RS02335, ADB55_RS02850, ADB55_RS01970, ADB55_RS02945, ADB55_RS01310, ADB55_RS06115, ADB55_RS04340, ADB55_RS05470, ADB55_RS08755